One subsystem of iIN800 (YeastsModels), a genome-scale metabolic model of Saccharomyces cerevisiae S288C: 4 reactions and 4 genes.

1. Glycogen [starch] synthase isoform 1, EC 2.4.1.11
   UDP-glucose_C15H24N2O17P2 → glycogen + UDP_C9H14N2O12P2  (cytosol)
   Genes: GSY1 [YFR015C]

2. 1,4-alpha-glucan-branching enzyme, EC 2.4.1.18
   glycogen + phosphate_H3O4P → D-glucose 1-phosphate_C6H13O9P  (cytosol)
   Genes: GLC3 [YEL011W]

3. Glycogen phosphorylase, EC 2.4.1.1
   glycogen + phosphate_H3O4P → D-glucose 1-phosphate_C6H13O9P  (cytosol)
   Genes: GPH1 [YPR160W]

4. Glycogen [starch] synthase isoform 2, EC 2.4.1.11
   UDP-glucose_C15H24N2O17P2 → glycogen + UDP_C9H14N2O12P2  (cytosol)
   Genes: GSY2 [YLR258W]

Genes: GLC3, GPH1, GSY1, GSY2

Subsystem: Glycogen metabolism